Gut microbiome atlas model msp_0365: alpha-Linolenic acid metabolism
Organism: unclassified Lachnospiraceae (metagenomic species pangenome msp_0365)
6 reactions.
The model file names no subsystems; reactions are grouped by the subsystem or pathway that their identifiers have in BiGG, VMH, KEGG or MetaCyc, so a group may be only a fragment of its pathway.

reaction | equation | compartment | EC | gene rule | PMID
rxn07679 | H2O + trans-2-Enoyl-OPC8-CoA → 3-Hydroxy-OPC8-CoA | cytosol | 4.2.1.17, 4.2.1.74 | - | -
rxn07680 | NADH + H+ + 3-Oxo-OPC8-CoA → NAD + 3-Hydroxy-OPC8-CoA | cytosol | 1.1.1.35, 1.1.1.211 | - | -
rxn07683 | H2O + trans-2-Enoyl-OPC6-CoA → 3-Hydroxy-OPC6-CoA | cytosol | 4.2.1.17, 4.2.1.74 | - | -
rxn07684 | NADH + H+ + 3-Oxo-OPC6-CoA → NAD + 3-Hydroxy-OPC6-CoA | cytosol | 1.1.1.35, 1.1.1.211 | - | -
rxn07687 | H2O + trans-2-Enoyl-OPC4-CoA → 3-Hydroxy-OPC4-CoA | cytosol | 4.2.1.17, 4.2.1.74 | - | -
rxn07688 | NADH + H+ + 3-Oxo-OPC4-CoA → NAD + 3-Hydroxy-OPC4-CoA | cytosol | 1.1.1.35, 1.1.1.211 | - | -